DUMP biosynthesis in Ruegeria denitrificans

Class: Pyrimidine metabolism. Proteins placed by automatic annotation (unreviewed entries).

Sub-pathway: dUMP from dCTP (dUTP route)
Step 2 of 2: dUTP diphosphatase (EC 3.6.1.23). Genes: dut (RUE5091_02236, A0A0P1IJH7)
  dUTP + H2O = dUMP + diphosphate + H(+) [RHEA:10248]
